Purine nucleoside salvage in Amycolatopsis saalfeldensis

Class: Purine metabolism. Proteins placed by automatic annotation (unreviewed entries).

Member: purine-nucleoside phosphorylase (EC 2.4.2.1). Genes: SAMN04489732_117194 (A0A1H8YIB6)
  a purine 2'-deoxy-D-ribonucleoside + phosphate = a purine nucleobase + 2-deoxy-alpha-D-ribose 1-phosphate [RHEA:36431]
